Organism: Solanum tuberosum
Source: MapMan bin assignment (Mercator4 v7, UniTato)

Genes assigned to this bin (2):
- Soltu.DM.12G023900
- Soltu.DM.07G014570

MapMan bin: 22 > 2 > 2 > 2
Identifier: 22.2.2.2
Parent bin: Vesicle trafficking > retrograde trafficking > protein cargo receptor activities
